Protein biosynthesis > ribosome biogenesis > rRNA biosynthesis > post-transcriptional rRNA modification > pseudouridylation > H/ACA small nucleolar ribonucleoprotein (snoRNP) rRNA pseudouridylation complex
Brassica napus, MapMan bin assignment (PLAZA 5.0)

Identifier: 17.1.1.2.2.1
Parent bin: Protein biosynthesis > ribosome biogenesis > rRNA biosynthesis > post-transcriptional rRNA modification > pseudouridylation
Child terms with annotated genes: Protein biosynthesis > ribosome biogenesis > rRNA biosynthesis > post-transcriptional rRNA modification > pseudouridylation > H/ACA small nucleolar ribonucleoprotein (snoRNP) rRNA pseudouridylation complex > pseudouridine synthase component Nap57/CBF5 (4); Protein biosynthesis > ribosome biogenesis > rRNA biosynthesis > post-transcriptional rRNA modification > pseudouridylation > H/ACA small nucleolar ribonucleoprotein (snoRNP) rRNA pseudouridylation complex > core component Gar1 (8); Protein biosynthesis > ribosome biogenesis > rRNA biosynthesis > post-transcriptional rRNA modification > pseudouridylation > H/ACA small nucleolar ribonucleoprotein (snoRNP) rRNA pseudouridylation complex > core component Nop10 (6); Protein biosynthesis > ribosome biogenesis > rRNA biosynthesis > post-transcriptional rRNA modification > pseudouridylation > H/ACA small nucleolar ribonucleoprotein (snoRNP) rRNA pseudouridylation complex > non-core component Nhp2/Naf1 (4)

Protein biosynthesis > ribosome biogenesis > rRNA biosynthesis > post-transcriptional rRNA modification > pseudouridylation > H/ACA small nucleolar ribonucleoprotein (snoRNP) rRNA pseudouridylation complex > pseudouridine synthase component Nap57/CBF5 (4):
- C06p24280
- C02p41830
- A07p23280
- A02p26300

Protein biosynthesis > ribosome biogenesis > rRNA biosynthesis > post-transcriptional rRNA modification > pseudouridylation > H/ACA small nucleolar ribonucleoprotein (snoRNP) rRNA pseudouridylation complex > core component Gar1 (8):
- A01p41270
- A03p08690
- C02p58510
- C02p09730
- C09p58800
- A02p04770
- BNapus_Darmor_BZH_scaffold_78p00440
- C03p10140

Protein biosynthesis > ribosome biogenesis > rRNA biosynthesis > post-transcriptional rRNA modification > pseudouridylation > H/ACA small nucleolar ribonucleoprotein (snoRNP) rRNA pseudouridylation complex > core component Nop10 (6):
A07p00260 A09p12910 A09p58870 C07p00540 C08p42200 C09p15300

Protein biosynthesis > ribosome biogenesis > rRNA biosynthesis > post-transcriptional rRNA modification > pseudouridylation > H/ACA small nucleolar ribonucleoprotein (snoRNP) rRNA pseudouridylation complex > non-core component Nhp2/Naf1 (4):
A10p02080 C05p01990 A08p37340 C08p00660
